UMP biosynthesis via de novo pathway in Podiceps cristatus

Class: Pyrimidine metabolism. Proteins placed by automatic annotation (unreviewed entries).

Sub-pathway: UMP from orotate
Step 2 of 2: orotidine-5'-phosphate decarboxylase (EC 4.1.1.23); orotate phosphoribosyltransferase (EC 2.4.2.10). Genes: N338_00641 (A0A094LK00)
  orotidine 5'-phosphate + H(+) = UMP + CO2 [RHEA:11596]
  orotidine 5'-phosphate + diphosphate = orotate + 5-phospho-alpha-D-ribose 1-diphosphate [RHEA:10380]
